# D-Amino acid metabolism - Prevotella melaninogenica
KEGG pathway pmz00470
Organism: Prevotella melaninogenica (Prokaryotes > Bacteria > Bacteroidota > Prevotella)
The steps and any description are KEGG's general ones. This genome's genes are matched to them by orthology.
Class: Metabolism > Metabolism of other amino acids

Reactions:
  L-Alanine <=> D-Alanine (R00401, EC 5.1.1.1). Catalysed by Alr-MurF fusion protein: alr (HMPREF0659_A7269).
  D-Alanine => D-Alanyl-D-alanine. ATP + 2 D-Alanine <=> ADP + Orthophosphate + D-Alanyl-D-alanine (R01150, EC 6.3.2.4). Catalysed by D-alanine-D-alanine ligase: HMPREF0659_A6205.
  D-Glutamate => UDP-N-acetylmuramoyl-L-alanyl-D-glutamate. ATP + UDP-N-acetylmuramoyl-L-alanine + D-Glutamate <=> ADP + Orthophosphate + UDP-N-acetylmuramoyl-L-alanyl-D-glutamate (R02783, EC 6.3.2.9). Catalysed by UDP-N-acetylmuramoylalanine--D-glutamate ligase: murD (HMPREF0659_A5212).
  L-Glutamate <=> D-Glutamate (R00260, EC 5.1.1.3). Catalysed by glutamate racemase: murI (HMPREF0659_A6362).
  meso-2,6-Diaminoheptanedioate => L-Lysine. meso-2,6-Diaminoheptanedioate <=> L-Lysine + CO2 (R00451, EC 4.1.1.20). Catalysed by diaminopimelate decarboxylase: HMPREF0659_A5894, lysA (HMPREF0659_A6514).
